EMBL GEMs Paraglaciecola polaris LMG 21857: Aromatic Compounds Degradation, Toluene Pathway
Organism: Paraglaciecola polaris LMG 21857
17 reactions and 8 genes.
The model file names no subsystems; reactions are grouped by the subsystem or pathway that their identifiers have in BiGG, VMH, KEGG or MetaCyc, so a group may be only a fragment of its pathway.

1. Catechol 2 3 dioxygenase, EC 1.13.11.2
   O2 + Catechol → 2-Hydroxymuconate semialdehyde  (cytosol)
   Genes: WP_007105062.1

2. 2 Hydroxymuconate semialdehyde, EC 1.2.1.85
   H2O + NAD+ + 2-Hydroxymuconate semialdehyde → 3 H+ + NADH + 2-Hydroxymuconate  (cytosol)
   Genes: WP_007105063.1

3. 4 oxalocrotonate tautomerase, EC 5.3.2.6
   2-Hydroxymuconate ⇌ 4-oxalocrotonate  (cytosol)
   Genes: WP_007105069.1

4. 4 oxalocrotonate decarboxylase
   H+ + 4-oxalocrotonate → CO2 + 2-Oxopent-4-enoate  (cytosol)
   Genes: WP_007107323.1

5. 2 hydroxymuconic semi aldehyde, EC 3.7.1.9
   H2O + 2-Hydroxymuconate semialdehyde → Formate + 2 H+ + 2-Oxopent-4-enoate  (cytosol)
   Genes: WP_007105064.1

6. Toluene monooxygenase  pWW0, EC 1.14.13.-
   H+ + NADH + O2 + P-methyltoluene → H2O + NAD+ + 4-methylbenzyl alcohol  (cytosol)

7. Benzyl alcohol dehydrogenase, EC 1.1.1.90
   NAD+ + 4-methylbenzyl alcohol → H+ + NADH + P-methylbenzaldehyde  (cytosol)

8. Benzaldehyde dehydrogenase, EC 1.2.1.28, 1.2.1.3, 1.2.1.7
   H2O + NAD+ + P-methylbenzaldehyde → 2 H+ + NADH + P-toluate  (cytosol)
   Genes: WP_007104952.1

9. Benzoate 1 2 dioxygenase, EC 1.14.12.-
   H+ + NADH + O2 + P-toluate → NAD+ + Cis-1,2-Dihydroxy-4-methylcyclohexa-3,5-diene-1-carboxylate  (cytosol)

10. 1 2 dihydrodihydroxybenzoate dehydrogenase, EC 1.3.1.67
   NAD+ + Cis-1,2-Dihydroxy-4-methylcyclohexa-3,5-diene-1-carboxylate → CO2 + NADH + 4-Methylcatechol  (cytosol)

11. Catechol 2 3 dioxygenase, EC 1.13.11.2
   O2 + 4-Methylcatechol → H+ + 2-Hydroxy-5-methyl-cis,cis-muconic semialdehyde  (cytosol)
   Genes: WP_007105062.1

12. 2 Hydroxymuconate semialdehyde, EC 1.2.1.85
   H2O + NAD+ + 2-Hydroxy-5-methyl-cis,cis-muconic semialdehyde → 2 H+ + NADH + 2-Hydroxy-5-methyl-cis,cis-muconate  (cytosol)
   Genes: WP_007105063.1

13. 4 oxalocrotonate tautomerase  pXylene, EC 5.3.2.6
   2-Hydroxy-5-methyl-cis,cis-muconate ⇌ 2-oxo-5-methyl-cis-muconate  (cytosol)
   Genes: WP_007105069.1

14. 4 oxalocrotonate decarboxylase p xylene, EC 4.1.1.77
   H+ + 2-oxo-5-methyl-cis-muconate → CO2 + 2-Hydroxy-cis-hex-2,4-dienoate  (cytosol)
   Genes: WP_007107323.1

15. 2 oxopent 4 enoate hydratase p xylene, EC 4.2.1.132
   H2O + 2-Hydroxy-cis-hex-2,4-dienoate → 4-Hydroxy-2-oxohexanoic acid  (cytosol)
   Genes: WP_007105065.1

16. 4-hydroxy-2-oxopentanoate aldolase(p-xylene), EC 4.1.3.43
   4-Hydroxy-2-oxohexanoic acid → Propanal + Pyruvate  (cytosol)
   Genes: WP_007105067.1

17. 2 hydroxymuconic semi aldehyde  p xylene, EC 3.7.1.9
   H2O + 2-Hydroxy-5-methyl-cis,cis-muconic semialdehyde → Formate + H+ + 2-Hydroxy-cis-hex-2,4-dienoate  (cytosol)
   Genes: WP_007105064.1